Regulon: Pavir.2NG220400 targets (part 6 of 14)
Species: Panicum virgatum
Database: PlantRegMap

Genes with the motif in their promoter, continued:
Pavir.5KG137300, Pavir.9KG635500, Pavir.1NG364100, Pavir.4KG092500, Pavir.1NG476900, Pavir.1NG261500, Pavir.2KG144700, Pavir.5KG527000, Pavir.3KG001600, Pavir.2KG164800, Pavir.9NG755600, Pavir.8KG018400, Pavir.2NG534400, Pavir.2NG556700, Pavir.2KG023600, Pavir.5KG446600, Pavir.5KG510400, Pavir.9KG011000, Pavir.5NG136600, Pavir.3KG317500, Pavir.9NG294700, Pavir.4NG246800, Pavir.1NG068600, Pavir.7KG310500, Pavir.1NG068700,
Pavir.7NG219800, Pavir.6KG073800, Pavir.4KG376900, Pavir.3NG187000, Pavir.5KG250900, Pavir.1NG426200, Pavir.3NG123800, Pavir.9NG848200, Pavir.2NG020300, Pavir.3KG041900, Pavir.J460600, Pavir.6KG385100, Pavir.7NG340500, Pavir.6KG366800, Pavir.1KG546200, Pavir.9NG091400, Pavir.5NG220300, Pavir.3KG524900, Pavir.8KG050900, Pavir.J738300, Pavir.9NG382200, Pavir.4NG046700, Pavir.2KG082500, Pavir.1KG037400, Pavir.2KG529800,
Pavir.J256800, Pavir.4NG020500, Pavir.8KG028900, Pavir.1KG542700, Pavir.3KG210800, Pavir.3KG050100, Pavir.2NG545300, Pavir.1KG306200, Pavir.1NG081700, Pavir.3KG005300, Pavir.3KG285800, Pavir.2KG591900, Pavir.4KG331400, Pavir.5NG465400, Pavir.5NG387100, Pavir.6KG182600, Pavir.9NG150000, Pavir.3KG394000, Pavir.2NG054700, Pavir.1NG230800, Pavir.1NG160400, Pavir.1KG419000, Pavir.6KG004400, Pavir.5KG052300, Pavir.1KG440100,
Pavir.3KG447100, Pavir.8NG096600, Pavir.2KG202400, Pavir.5KG263300, Pavir.4KG332800, Pavir.6NG124100, Pavir.5KG239300, Pavir.5KG253300, Pavir.9NG453100, Pavir.9NG726700, Pavir.5KG705400, Pavir.9KG326500, Pavir.9KG632400, Pavir.3KG397400, Pavir.J358600, Pavir.3NG048300, Pavir.8KG250200, Pavir.1NG512500, Pavir.3KG008300, Pavir.2KG247300, Pavir.6KG349500, Pavir.9NG284200, Pavir.8KG366600, Pavir.2NG010000, Pavir.7NG197400,
Pavir.7NG363300, Pavir.8NG099800, Pavir.1KG518400, Pavir.9NG389100, Pavir.2KG523800, Pavir.3NG236200, Pavir.7NG146600, Pavir.1KG189600, Pavir.6NG083000, Pavir.2NG268000, Pavir.9KG430400, Pavir.2NG547400, Pavir.5NG486800, Pavir.9NG483500, Pavir.2KG477200, Pavir.7NG199700, Pavir.1KG547100, Pavir.1NG517400, Pavir.J555600, Pavir.4KG189100, Pavir.3KG070800, Pavir.4NG291900, Pavir.9NG027600, Pavir.2KG579500, Pavir.J471800,
Pavir.J504500, Pavir.2NG309000, Pavir.2NG507000, Pavir.J689800, Pavir.7KG033300, Pavir.9KG477600, Pavir.8NG182000, Pavir.1NG478100, Pavir.6KG074100, Pavir.5NG631300, Pavir.2NG613600, Pavir.3KG450500, Pavir.J542100, Pavir.7NG225200, Pavir.8NG141400, Pavir.6KG306800, Pavir.5NG188900, Pavir.2KG444900, Pavir.7KG301200, Pavir.2KG119600, Pavir.5KG258900, Pavir.2KG271500, Pavir.1KG281800, Pavir.J365500, Pavir.7KG374000,
Pavir.5NG346500, Pavir.8KG284500, Pavir.5KG583100, Pavir.7KG216300, Pavir.5KG210400, Pavir.1NG390000, Pavir.5NG055100, Pavir.1NG244400, Pavir.5KG507700, Pavir.5KG255100, Pavir.5NG062500, Pavir.1NG035400, Pavir.6NG106600, Pavir.J044500, Pavir.1KG425200, Pavir.4NG247200, Pavir.5NG434300, Pavir.6KG211700, Pavir.7KG190700, Pavir.9NG704400, Pavir.7KG006500, Pavir.1KG130800, Pavir.1NG343400, Pavir.4KG381900, Pavir.2NG127900,
Pavir.2NG245300, Pavir.6KG299300, Pavir.5NG359700, Pavir.6NG217000, Pavir.8NG194500, Pavir.2NG650900, Pavir.4NG277600, Pavir.9NG326600, Pavir.7KG410100, Pavir.6KG228600, Pavir.9NG123300, Pavir.7NG423100, Pavir.1KG490900, Pavir.6KG175800, Pavir.J720400, Pavir.3KG326500, Pavir.2KG467100, Pavir.9KG458200, Pavir.7NG256000, Pavir.1KG506000, Pavir.8KG203300, Pavir.6NG353400, Pavir.J097400, Pavir.5KG047300, Pavir.5NG075800,
Pavir.5KG538000, Pavir.3KG426300, Pavir.6NG066600, Pavir.3NG200400, Pavir.4NG171000, Pavir.2KG541500, Pavir.1NG204200, Pavir.2KG497100, Pavir.9NG286000, Pavir.7KG160200, Pavir.5KG179000, Pavir.5NG445100, Pavir.2NG628300, Pavir.9NG387500, Pavir.3KG111700, Pavir.6KG131900, Pavir.5NG397200, Pavir.4KG270300, Pavir.2NG596700, Pavir.9NG254300, Pavir.2KG166100, Pavir.5KG303300, Pavir.8NG136600, Pavir.4NG219800, Pavir.9NG474500,
Pavir.7KG126300, Pavir.7NG357000, Pavir.5KG035200, Pavir.1KG503200, Pavir.8KG224700, Pavir.2NG641600, Pavir.J721800, Pavir.7NG393800, Pavir.J336200, Pavir.2NG209200, Pavir.2KG264900, Pavir.1NG279600, Pavir.1KG310800, Pavir.9NG761500, Pavir.5KG660400, Pavir.3KG033100, Pavir.4NG319700, Pavir.3KG097300, Pavir.9KG014200, Pavir.1KG064900, Pavir.3KG008800, Pavir.1NG458800, Pavir.J265800, Pavir.5KG076200, Pavir.5KG480600,
Pavir.2KG226000, Pavir.2NG627100, Pavir.5NG589900, Pavir.J056800, Pavir.9KG487300, Pavir.6KG402400, Pavir.2KG273200, Pavir.6NG268300, Pavir.1KG438600, Pavir.J477300, Pavir.J623100, Pavir.1KG172100, Pavir.2KG387400, Pavir.2NG123700, Pavir.6NG056000, Pavir.9NG751900, Pavir.9KG470000, Pavir.J162200, Pavir.5KG246400, Pavir.5NG487200, Pavir.2NG290200, Pavir.5NG367800, Pavir.7NG371300, Pavir.9KG078800, Pavir.J201000,
Pavir.1KG294700, Pavir.5NG584400, Pavir.3NG024200, Pavir.6KG128900, Pavir.9KG548800, Pavir.1NG223700, Pavir.2KG215500, Pavir.4NG154400, Pavir.1KG430400, Pavir.9KG171100, Pavir.1KG154800, Pavir.2KG579400, Pavir.7NG210800, Pavir.2NG351700, Pavir.8KG053500, Pavir.2KG423300, Pavir.4KG263200, Pavir.7NG388000, Pavir.5NG549500, Pavir.9NG847500, Pavir.1KG020700, Pavir.3KG128100, Pavir.5KG453600, Pavir.5NG042400, Pavir.9KG029600,
Pavir.5KG447200, Pavir.3NG085400, Pavir.9KG039300, Pavir.6KG125800, Pavir.6NG172200, Pavir.5KG679700, Pavir.8NG054300, Pavir.9KG043700, Pavir.2NG268500, Pavir.2KG372800, Pavir.1NG412700, Pavir.9NG656900, Pavir.3KG329300, Pavir.5NG120700, Pavir.5KG774400, Pavir.4KG244200, Pavir.4NG284000, Pavir.3KG180800, Pavir.9KG493800, Pavir.2NG504400, Pavir.J028000, Pavir.5NG221800, Pavir.3KG032900, Pavir.3NG240800, Pavir.5KG169200,
Pavir.3KG491200, Pavir.9NG297200, Pavir.5NG606900, Pavir.7KG190300, Pavir.9KG344400, Pavir.2NG455900, Pavir.J026800, Pavir.5NG322800, Pavir.J729400, Pavir.5NG037300, Pavir.5NG602600, Pavir.2KG398300, Pavir.J239600, Pavir.9NG150900, Pavir.J490700, Pavir.9NG032800, Pavir.3KG028100, Pavir.9KG184200, Pavir.7NG407200, Pavir.5NG485000, Pavir.2KG495700, Pavir.3KG028600, Pavir.9NG528000, Pavir.8KG031500, Pavir.J010500,
Pavir.1KG475900, Pavir.4KG343200, Pavir.J600000, Pavir.6NG328200, Pavir.9NG234200, Pavir.6NG267900, Pavir.6KG035100, Pavir.2NG150300, Pavir.2NG269800, Pavir.7KG184000, Pavir.J043400, Pavir.6NG355900, Pavir.3KG170400, Pavir.5NG239600, Pavir.3KG323900, Pavir.1KG258000, Pavir.4KG338100, Pavir.5NG602900, Pavir.2NG348200, Pavir.5KG528400, Pavir.6NG223300, Pavir.3KG540700, Pavir.5KG569400, Pavir.6KG019600, Pavir.9KG410700,
Pavir.3NG043000, Pavir.9NG219900, Pavir.7KG134600, Pavir.9NG688600, Pavir.2NG216900, Pavir.1KG274900, Pavir.5NG451200, Pavir.8KG176600, Pavir.1KG210300, Pavir.9NG339000, Pavir.3KG210000, Pavir.J638400, Pavir.J759200, Pavir.6NG305100, Pavir.8KG257800, Pavir.8KG159300, Pavir.7KG011900, Pavir.J786500, Pavir.7KG383800, Pavir.5KG700100, Pavir.9NG127600, Pavir.3KG124900, Pavir.8NG184200, Pavir.J116300, Pavir.3KG548100,
Pavir.5KG497500, Pavir.8KG040500, Pavir.2NG629000, Pavir.5KG275000, Pavir.2KG180100, Pavir.1NG485100, Pavir.7NG337900, Pavir.1NG445500, Pavir.1NG251900, Pavir.2NG304000, Pavir.J705600, Pavir.9NG421900, Pavir.7KG045300, Pavir.6KG353200, Pavir.6KG142200, Pavir.2KG065200, Pavir.5NG208100, Pavir.1NG457800, Pavir.9NG084300, Pavir.5KG541900, Pavir.7NG335200, Pavir.9NG431200, Pavir.9KG296400, Pavir.J552500, Pavir.3NG228700,
Pavir.9KG265100, Pavir.4NG081600, Pavir.7KG415400, Pavir.9KG485500, Pavir.1KG466400, Pavir.8KG168600, Pavir.5KG546500, Pavir.3KG005000, Pavir.9NG213300, Pavir.4NG311100, Pavir.1KG386300, Pavir.2NG147100, Pavir.2KG081500, Pavir.3KG543000, Pavir.7KG345500, Pavir.9KG443400, Pavir.5KG366700, Pavir.5NG626600, Pavir.6KG256900, Pavir.3KG040000, Pavir.6KG322000, Pavir.5NG199200, Pavir.3NG127200, Pavir.6KG090000, Pavir.5KG342800,
Pavir.2NG044500, Pavir.6KG107200, Pavir.4KG342500, Pavir.5KG443300, Pavir.9NG833900, Pavir.4KG338300, Pavir.9NG447800, Pavir.8KG255300, Pavir.1KG490400, Pavir.3NG213200, Pavir.9KG327400, Pavir.1NG133700, Pavir.9KG134400, Pavir.1NG413400, Pavir.4KG096600, Pavir.1NG063700, Pavir.8KG113000, Pavir.3KG196800, Pavir.J597700, Pavir.9KG095100, Pavir.3NG019300, Pavir.J554100, Pavir.1KG532600, Pavir.9NG290200, Pavir.8NG293200,
Pavir.1NG143300, Pavir.7NG440800, Pavir.8KG203800, Pavir.3NG092500, Pavir.3KG004700, Pavir.J472500, Pavir.J357500, Pavir.9NG594600, Pavir.9KG635400, Pavir.4NG131600, Pavir.6KG110800, Pavir.J322800, Pavir.4KG089800, Pavir.5NG346400, Pavir.8KG332800, Pavir.1KG193800, Pavir.5KG008200, Pavir.4KG045200, Pavir.9NG060800, Pavir.8KG099100, Pavir.1KG439000, Pavir.5NG081900, Pavir.2NG140200, Pavir.9NG136000, Pavir.5KG468000,
Pavir.7NG008700, Pavir.J651600, Pavir.9KG591100, Pavir.J062000, Pavir.4NG098600, Pavir.6KG365200, Pavir.4NG334900, Pavir.4NG074500, Pavir.5KG033700, Pavir.5KG505300, Pavir.9KG468500, Pavir.3NG206200, Pavir.6KG136000, Pavir.9NG525400, Pavir.3KG126700, Pavir.2NG450100, Pavir.9KG546900, Pavir.6KG071600, Pavir.2NG641100, Pavir.7KG111800, Pavir.7KG227100, Pavir.9NG026700, Pavir.J659800, Pavir.1NG104500, Pavir.6KG229600,
Pavir.3NG230400, Pavir.9NG103500, Pavir.2NG526600, Pavir.6KG146500, Pavir.1KG205700, Pavir.1KG073500, Pavir.8NG343800, Pavir.9NG059700, Pavir.8NG035700, Pavir.6NG328700, Pavir.7NG405700, Pavir.5NG278400, Pavir.9NG179100, Pavir.3KG385800, Pavir.1NG427800, Pavir.2KG339200, Pavir.5NG109800, Pavir.5NG339200, Pavir.3KG246500, Pavir.9KG151100, Pavir.5NG153000, Pavir.J352600, Pavir.7NG230500, Pavir.7NG234300, Pavir.9KG039800,
Pavir.9NG557400, Pavir.2NG524200, Pavir.J603000, Pavir.8NG189400, Pavir.1NG201600, Pavir.5NG275400, Pavir.9KG268800, Pavir.3NG200700, Pavir.5NG353300, Pavir.J335800, Pavir.7KG162000, Pavir.9NG319900, Pavir.9NG636100, Pavir.9NG710900, Pavir.8KG243700, Pavir.1NG352000, Pavir.6KG272200, Pavir.3KG299300, Pavir.1NG223200, Pavir.4KG372000, Pavir.9KG394200, Pavir.1KG055600, Pavir.9NG018900, Pavir.1NG216800, Pavir.9KG091800,
Pavir.3KG206900, Pavir.5NG224500, Pavir.7KG208500, Pavir.2KG394700, Pavir.1KG332100, Pavir.3NG058900, Pavir.4KG107900, Pavir.J577400, Pavir.9NG193000, Pavir.2NG479800, Pavir.J226000, Pavir.7NG302600, Pavir.7NG044100, Pavir.9NG150200, Pavir.5KG761200, Pavir.5KG047900, Pavir.5KG229300, Pavir.1KG240900, Pavir.1KG110500, Pavir.1KG349600, Pavir.5KG570600, Pavir.9NG510700, Pavir.2KG198400, Pavir.9NG750000, Pavir.2NG167500,
Pavir.9KG011100, Pavir.J338000, Pavir.2NG505400, Pavir.5KG508800, Pavir.5KG084200, Pavir.7NG212200, Pavir.5NG389200, Pavir.J043200, Pavir.3NG037200, Pavir.7NG236500, Pavir.4KG108200, Pavir.J756900, Pavir.4NG328200, Pavir.9NG607000, Pavir.4NG013200, Pavir.7KG306900, Pavir.1NG024300, Pavir.7NG184500, Pavir.9KG548000, Pavir.J353100, Pavir.5KG551200, Pavir.9KG615800, Pavir.J716600, Pavir.5NG377900, Pavir.7KG169400,
Pavir.5NG030600, Pavir.9NG681600, Pavir.7NG250500, Pavir.7KG350200, Pavir.1NG147200, Pavir.2NG542100, Pavir.7KG303000, Pavir.7NG354900, Pavir.2KG440100, Pavir.6KG356500, Pavir.J318100, Pavir.3KG126500, Pavir.5KG545000, Pavir.5KG570700, Pavir.2NG296200, Pavir.1KG338300, Pavir.7KG330300, Pavir.9NG815000, Pavir.4KG325000, Pavir.8KG281100, Pavir.3KG554500, Pavir.9NG661600, Pavir.9KG476700, Pavir.5NG396700, Pavir.J379900,
Pavir.8KG067300, Pavir.4KG147400, Pavir.4NG077500, Pavir.2KG572800, Pavir.7NG341600, Pavir.1KG069900, Pavir.2NG048400, Pavir.1NG178300, Pavir.1KG513900, Pavir.9KG406100, Pavir.6KG163600, Pavir.8KG074300, Pavir.9NG011700, Pavir.4KG172800, Pavir.2NG187500, Pavir.7NG388500, Pavir.9KG073100, Pavir.5NG021400, Pavir.J411800, Pavir.2NG025800, Pavir.7NG178900, Pavir.9KG139700, Pavir.3KG430200, Pavir.5KG120600, Pavir.3NG290300,
Pavir.2NG120900, Pavir.8KG110800, Pavir.9NG542500, Pavir.6NG055700, Pavir.J644600, Pavir.4KG374700, Pavir.1NG061500, Pavir.4KG076100, Pavir.5NG060900, Pavir.4NG197100, Pavir.1KG036300, Pavir.5NG289200, Pavir.9NG750100, Pavir.2NG384700, Pavir.5KG429600, Pavir.5KG667000, Pavir.2KG135700, Pavir.5KG231400, Pavir.5KG667800, Pavir.2NG021100, Pavir.4NG341700, Pavir.1KG239500, Pavir.J579400, Pavir.3KG056300, Pavir.5NG450600,
Pavir.1NG424900, Pavir.5KG541200, Pavir.2KG568100, Pavir.5NG424900, Pavir.8KG294800, Pavir.9NG741100, Pavir.3KG017500, Pavir.7NG249500, Pavir.J470600, Pavir.2KG342500, Pavir.8KG177400, Pavir.3KG039100, Pavir.4NG297700, Pavir.6KG329000, Pavir.9NG539200, Pavir.7KG044200, Pavir.1NG081300, Pavir.4NG254400, Pavir.4KG218200, Pavir.6NG122500, Pavir.4KG202800, Pavir.3KG163000, Pavir.1KG533500, Pavir.6NG030100, Pavir.7NG311500,
Pavir.8KG154700, Pavir.1KG061000, Pavir.7KG361900, Pavir.2NG586900, Pavir.8NG152400, Pavir.1KG126300, Pavir.5NG526200, Pavir.1NG395200, Pavir.7KG060500, Pavir.5KG412600, Pavir.1KG512000, Pavir.5NG170100, Pavir.2NG510200, Pavir.9KG440700, Pavir.8NG032000, Pavir.3KG352500, Pavir.7KG285500, Pavir.5KG332600, Pavir.8KG260700, Pavir.9KG315500, Pavir.9NG789500, Pavir.5NG477400, Pavir.5NG521000, Pavir.J424400, Pavir.J561900,
Pavir.5KG214100, Pavir.3KG204600, Pavir.9KG421200, Pavir.9NG659200, Pavir.3NG068100, Pavir.6NG252600, Pavir.3KG421400, Pavir.5NG315200, Pavir.2KG377200, Pavir.J518000, Pavir.9KG385700, Pavir.9KG143800, Pavir.3KG561800, Pavir.5KG538800, Pavir.2KG316900, Pavir.2NG249700, Pavir.4NG205900, Pavir.2NG138100, Pavir.9NG360400, Pavir.7KG361000, Pavir.5KG373800, Pavir.2NG334700, Pavir.7NG282200, Pavir.5NG250400, Pavir.4KG327200,
Pavir.J554700, Pavir.3KG566800, Pavir.5KG244500, Pavir.5KG200600, Pavir.J621700, Pavir.4KG410500, Pavir.1KG077800, Pavir.8NG156200, Pavir.2KG158700, Pavir.2KG064800, Pavir.4KG193300, Pavir.8KG000200, Pavir.4KG077200, Pavir.1KG077100, Pavir.J064500, Pavir.2NG302300, Pavir.6NG040400, Pavir.6KG287500, Pavir.5NG633900, Pavir.4NG041700, Pavir.9NG129700, Pavir.5NG382000, Pavir.3NG141300, Pavir.5NG149400, Pavir.2KG580500,
Pavir.2NG022900, Pavir.4KG227400, Pavir.5KG145000, Pavir.7KG402100, Pavir.1NG512700, Pavir.7NG199000, Pavir.9KG083000, Pavir.4NG130100, Pavir.1NG086700, Pavir.9NG512400, Pavir.1KG478200, Pavir.9NG423500, Pavir.1NG083900, Pavir.4KG087300, Pavir.9NG538100, Pavir.3KG181000, Pavir.4KG095100, Pavir.9KG093300, Pavir.3NG289500, Pavir.6KG399800, Pavir.9KG156800, Pavir.3KG052300, Pavir.3KG102100, Pavir.5NG192600, Pavir.4KG253300,
Pavir.2KG506700, Pavir.9KG385500, Pavir.5NG421100, Pavir.3NG274600, Pavir.6NG148200, Pavir.9KG091300, Pavir.3KG237900, Pavir.6KG087800, Pavir.4KG057400, Pavir.6NG247600, Pavir.9NG044700, Pavir.6NG076200, Pavir.1NG485800, Pavir.1KG360200, Pavir.3KG127600, Pavir.9NG289600, Pavir.9KG206800, Pavir.5NG374800, Pavir.3KG167100, Pavir.3NG084000, Pavir.9NG549300, Pavir.9KG079400, Pavir.8KG048200, Pavir.J564100, Pavir.5KG525300,
Pavir.9NG164100, Pavir.6NG309500, Pavir.8KG219700, Pavir.5NG176600, Pavir.9KG617200, Pavir.1KG505600, Pavir.9NG815200, Pavir.5NG542600, Pavir.5NG047100, Pavir.9KG385000, Pavir.2NG359900, Pavir.3KG371700, Pavir.1KG553900, Pavir.3NG156500, Pavir.6KG001300, Pavir.9NG391600, Pavir.7NG437200, Pavir.J040900, Pavir.9NG041700, Pavir.2NG276200, Pavir.9NG765200, Pavir.7NG074500, Pavir.9NG403900, Pavir.J605600, Pavir.3NG085000,
Pavir.1NG354600, Pavir.9KG496000, Pavir.2KG086000, Pavir.7KG147100, Pavir.5KG046000, Pavir.6KG380000, Pavir.1KG163700, Pavir.6NG252800, Pavir.9KG095000, Pavir.3KG389200, Pavir.7NG083800, Pavir.5NG426900, Pavir.1KG001500, Pavir.2KG567600, Pavir.1NG532000, Pavir.7NG234100, Pavir.8KG120000, Pavir.9KG526000, Pavir.5NG527900, Pavir.2NG393500, Pavir.5KG497200, Pavir.3NG286500, Pavir.1KG067600, Pavir.2KG443300, Pavir.2NG470100,
Pavir.1NG192100, Pavir.1KG493600, Pavir.2KG299400, Pavir.1KG080500, Pavir.9NG520600, Pavir.9KG073600, Pavir.1KG257800, Pavir.4NG295500, Pavir.7KG140800, Pavir.7KG103600, Pavir.5KG395200, Pavir.9KG603400, Pavir.4KG360000, Pavir.6NG034900, Pavir.4KG311300, Pavir.7KG268200, Pavir.6KG291000, Pavir.2NG229100, Pavir.1KG398100, Pavir.8NG214200, Pavir.8NG241200, Pavir.6KG171100, Pavir.6KG088000, Pavir.5KG758500, Pavir.3NG046400,
Pavir.5NG070600, Pavir.6KG325600, Pavir.2NG455700, Pavir.9NG557800, Pavir.5KG027300, Pavir.9KG582200, Pavir.3KG514700, Pavir.9KG404900, Pavir.5NG198100, Pavir.6NG239400, Pavir.6KG190700, Pavir.8KG193100, Pavir.J768600, Pavir.3NG139600, Pavir.3KG262000, Pavir.9NG257800, Pavir.9NG000700, Pavir.6NG318100, Pavir.9KG158500, Pavir.9KG001200, Pavir.8NG233100, Pavir.9NG607700, Pavir.2KG531600, Pavir.9KG512400, Pavir.7NG268900,
Pavir.J737200, Pavir.3KG459300, Pavir.8NG354300, Pavir.3KG403800, Pavir.1NG502300, Pavir.6KG088100, Pavir.8NG227000, Pavir.5NG559400, Pavir.J721300, Pavir.3NG123000, Pavir.J737600, Pavir.J150600, Pavir.6KG197700, Pavir.3NG207300, Pavir.9NG045000, Pavir.9KG342200, Pavir.8NG267100, Pavir.5NG279300, Pavir.2KG251800, Pavir.6NG346000, Pavir.1NG317900, Pavir.3KG464400, Pavir.7NG065000, Pavir.9NG394500, Pavir.2NG339800,
Pavir.4KG270500, Pavir.9NG375000, Pavir.3KG029200, Pavir.J253700, Pavir.1KG439600, Pavir.5NG444600, Pavir.5NG339100, Pavir.9NG314600, Pavir.2NG165700, Pavir.J043100, Pavir.7KG245400, Pavir.2KG533800, Pavir.6KG101600, Pavir.9NG204800, Pavir.J281200, Pavir.9NG359100, Pavir.8NG311000, Pavir.1KG300200, Pavir.1KG047200, Pavir.6NG353000, Pavir.9KG281700, Pavir.9NG699300, Pavir.1KG355000, Pavir.2NG644700, Pavir.9KG299400,
Pavir.7KG292200, Pavir.8KG217300, Pavir.3KG079400, Pavir.6NG071900, Pavir.2NG447300, Pavir.8KG140300, Pavir.1KG197400, Pavir.9NG448700, Pavir.7NG145300, Pavir.2NG600700, Pavir.7NG251800, Pavir.3NG174200, Pavir.4KG335700, Pavir.3KG091800, Pavir.5KG144600, Pavir.9NG188400, Pavir.1KG554100, Pavir.4KG199100, Pavir.3KG577000, Pavir.5NG519500, Pavir.7KG266900, Pavir.1KG004300, Pavir.9KG403000, Pavir.8KG017400, Pavir.3KG409300,
Pavir.5KG366400, Pavir.2NG447500, Pavir.4NG187400, Pavir.1KG361100, Pavir.5KG195200, Pavir.2NG642500, Pavir.2KG400000, Pavir.5NG400500, Pavir.3NG205100, Pavir.9KG084800, Pavir.7NG431400, Pavir.9KG050600, Pavir.1NG079900, Pavir.J370400, Pavir.7KG265100, Pavir.J746700, Pavir.6NG173700, Pavir.4NG320800, Pavir.6NG343500, Pavir.3KG546800, Pavir.5KG716000, Pavir.6KG401800, Pavir.2NG146900, Pavir.6KG191200, Pavir.1KG538100,
Pavir.7KG236200, Pavir.J084900, Pavir.9KG497700, Pavir.8NG183200, Pavir.J456600, Pavir.9KG081100, Pavir.5NG043900, Pavir.6NG329500, Pavir.J654700, Pavir.1NG527100, Pavir.5KG160900, Pavir.6KG175200, Pavir.7NG399600, Pavir.8KG058400, Pavir.3KG552600, Pavir.1KG110000, Pavir.1NG100000, Pavir.J318300, Pavir.9NG801000, Pavir.5KG327300, Pavir.1KG263200, Pavir.5KG126000, Pavir.7NG141800, Pavir.3KG001800, Pavir.6NG034500,
Pavir.3NG154100, Pavir.8KG187600, Pavir.1NG370400, Pavir.J061400, Pavir.4NG209600, Pavir.5NG534100, Pavir.7KG134400, Pavir.9NG787000, Pavir.7NG397000, Pavir.9NG051800, Pavir.2KG390500, Pavir.2KG008800, Pavir.2KG538500, Pavir.5KG395500, Pavir.9NG557600, Pavir.3KG376300, Pavir.J770900, Pavir.7KG228600, Pavir.J717700, Pavir.5NG563200, Pavir.7KG068000, Pavir.9NG699600, Pavir.8KG099700, Pavir.6KG076500, Pavir.9NG424800,
Pavir.1NG116900, Pavir.9NG103400, Pavir.9KG577900, Pavir.9KG305800, Pavir.7KG325900, Pavir.J298600, Pavir.2NG440600, Pavir.2NG375900, Pavir.J436400, Pavir.2KG407000, Pavir.8NG105900, Pavir.1KG036600, Pavir.5KG066800, Pavir.J292500, Pavir.6NG038700, Pavir.9KG248800, Pavir.7KG429900, Pavir.J061300, Pavir.9NG398900, Pavir.3KG059900, Pavir.J227700, Pavir.8NG022200, Pavir.8NG045700, Pavir.1KG508500, Pavir.1KG165800,
Pavir.5KG595600, Pavir.4NG150100, Pavir.5KG750100, Pavir.2KG337300, Pavir.2KG533300, Pavir.5KG711200, Pavir.9KG574600, Pavir.7NG325700, Pavir.5NG113600, Pavir.8KG338900, Pavir.9NG221200, Pavir.3NG197200, Pavir.3NG136700, Pavir.4NG128800, Pavir.1NG159800, Pavir.J678700, Pavir.5NG278100, Pavir.7NG191500, Pavir.5KG175800, Pavir.1KG364500, Pavir.5NG324100, Pavir.4KG036600, Pavir.4KG343800, Pavir.4KG398500, Pavir.8KG172500,
Pavir.J584300, Pavir.4NG152700, Pavir.8KG383400, Pavir.J297500, Pavir.8KG197900, Pavir.9NG842000, Pavir.8KG017800, Pavir.3KG541500, Pavir.6NG005500, Pavir.2NG261500, Pavir.9NG738500, Pavir.9NG421500, Pavir.7KG005200, Pavir.J660500, Pavir.3KG398900, Pavir.2NG249000, Pavir.9NG078500, Pavir.3KG325400, Pavir.6KG015900, Pavir.2KG545700, Pavir.5KG755300, Pavir.8KG221100, Pavir.9NG521500, Pavir.3NG319700, Pavir.6KG233100,
Pavir.7KG342400, Pavir.9KG403900, Pavir.4KG275200, Pavir.9NG830200, Pavir.5KG619700, Pavir.2NG278900, Pavir.4NG195400, Pavir.6NG210500, Pavir.3KG167800, Pavir.5KG086400, Pavir.2KG206000, Pavir.4KG314900, Pavir.4KG173600, Pavir.1NG410200, Pavir.7KG162300, Pavir.2KG456800, Pavir.9KG418600, Pavir.4NG020300, Pavir.1KG343700, Pavir.4KG057600, Pavir.6NG298000, Pavir.8KG030900, Pavir.4NG161700, Pavir.2NG157400, Pavir.7NG343300,
Pavir.8KG067900, Pavir.J428900, Pavir.3KG129100, Pavir.9NG181400, Pavir.4KG281200, Pavir.2NG045200, Pavir.1KG400200, Pavir.5KG152800, Pavir.7NG198100, Pavir.5NG147400, Pavir.1KG507700, Pavir.3NG117200, Pavir.1NG192600, Pavir.5KG168800, Pavir.2KG389600, Pavir.7NG178100, Pavir.3KG303600, Pavir.5KG490400, Pavir.5KG256600, Pavir.5KG596200, Pavir.6KG098100, Pavir.J303300, Pavir.8KG113200, Pavir.3KG279700, Pavir.5KG495100,
Pavir.9KG135200, Pavir.5NG026700, Pavir.4KG017100, Pavir.2KG578600, Pavir.6NG319500, Pavir.7NG269400, Pavir.J033300, Pavir.9NG032700, Pavir.9KG159700, Pavir.1KG490200, Pavir.2KG327500, Pavir.4NG267600, Pavir.4KG001300, Pavir.4KG226200, Pavir.9KG406600, Pavir.5KG389400, Pavir.9NG449300, Pavir.6KG301500, Pavir.9NG470100, Pavir.6KG057500, Pavir.6NG110500, Pavir.5NG571000, Pavir.9NG243000, Pavir.5NG241700, Pavir.1KG254900,
Pavir.7NG383600, Pavir.2NG325800, Pavir.5NG008600, Pavir.7NG127300, Pavir.2KG489400, Pavir.9NG330800, Pavir.5KG749000, Pavir.3NG091600, Pavir.7KG142400, Pavir.J455800, Pavir.3KG012700, Pavir.4NG194900, Pavir.2KG140400, Pavir.7KG231200, Pavir.3KG340600, Pavir.1KG186400, Pavir.9KG187300, Pavir.3NG122200, Pavir.9NG580400, Pavir.1NG553900, Pavir.8NG034100, Pavir.5KG182800, Pavir.9NG062800, Pavir.2NG130400, Pavir.7NG189500,
Pavir.6KG367300, Pavir.1KG146200, Pavir.4KG299100, Pavir.9KG365400, Pavir.1NG121600, Pavir.1NG260100, Pavir.7NG130200, Pavir.2NG497700, Pavir.1NG494600, Pavir.5KG351900, Pavir.3KG253300, Pavir.7KG394500, Pavir.2KG460300, Pavir.5NG158400, Pavir.2KG260100, Pavir.4KG072900, Pavir.6KG157700, Pavir.6KG192500, Pavir.5NG129300, Pavir.2KG397100, Pavir.1NG468600, Pavir.1KG139100, Pavir.9NG665900, Pavir.1NG511700, Pavir.9KG312000,
Pavir.9NG009700, Pavir.4KG050400, Pavir.5NG334300, Pavir.3KG301400, Pavir.5NG603800, Pavir.6NG305700, Pavir.7KG057100, Pavir.9KG398600, Pavir.9KG162200, Pavir.9NG087300, Pavir.5KG551600, Pavir.8KG010100, Pavir.J213600, Pavir.6KG124700, Pavir.4NG003600, Pavir.3KG513400, Pavir.2KG090000, Pavir.7NG427200, Pavir.1KG053400, Pavir.4KG080500, Pavir.3KG210500, Pavir.5NG220200, Pavir.1NG404900, Pavir.1KG141900, Pavir.7NG138100,
Pavir.4NG211900, Pavir.5NG394200, Pavir.4NG005400, Pavir.1KG134700, Pavir.2NG209600, Pavir.J162500, Pavir.7KG165200, Pavir.5NG046300, Pavir.7NG034400, Pavir.4KG355800, Pavir.6NG303100, Pavir.3KG209200, Pavir.J543700, Pavir.5KG344500, Pavir.3KG489800, Pavir.2NG649300, Pavir.5KG613500, Pavir.3KG200500, Pavir.5NG164000, Pavir.3KG455100, Pavir.7NG110200, Pavir.1KG042900, Pavir.4KG041700, Pavir.9KG001600, Pavir.8NG275000,
Pavir.4NG238200, Pavir.9NG545600, Pavir.9KG069900, Pavir.1KG349900, Pavir.2KG037600, Pavir.6NG348100, Pavir.5NG214700, Pavir.1NG075500, Pavir.5KG455000, Pavir.2KG362600, Pavir.2NG510100, Pavir.6NG350300, Pavir.5KG291000, Pavir.5KG143700, Pavir.2NG424800, Pavir.6NG246100, Pavir.9NG093600, Pavir.7NG308800, Pavir.3KG203000, Pavir.2NG319800, Pavir.5NG202500, Pavir.5KG113800, Pavir.7NG357900, Pavir.J729200, Pavir.6KG329200,
Pavir.3KG326000, Pavir.9NG394300, Pavir.2NG478900, Pavir.5NG429700, Pavir.7KG172200, Pavir.2NG132100, Pavir.4NG102600, Pavir.1NG077900, Pavir.5NG039100, Pavir.4NG273600, Pavir.5KG723400, Pavir.3NG030700, Pavir.9KG018200, Pavir.4NG001500, Pavir.6KG275900, Pavir.5KG725600, Pavir.2NG294000, Pavir.8KG067000, Pavir.9KG403600, Pavir.8NG197900, Pavir.5NG325800, Pavir.7KG290400, Pavir.1NG220000, Pavir.4KG061100, Pavir.3KG572700,
Pavir.7NG107300, Pavir.7KG164500, Pavir.4KG391600, Pavir.2NG345600, Pavir.7KG252200, Pavir.J018900, Pavir.2NG037000, Pavir.5NG394800, Pavir.1KG511100, Pavir.J297000, Pavir.6NG154200, Pavir.J146700, Pavir.8NG336900, Pavir.9NG294800, Pavir.1KG517000, Pavir.8NG044700, Pavir.4NG182600, Pavir.1NG231800, Pavir.1KG299800, Pavir.1KG376200, Pavir.9NG208200, Pavir.6KG191500, Pavir.6NG148100, Pavir.4KG035000, Pavir.7KG241100,
Pavir.1KG160400, Pavir.7NG326700, Pavir.2NG471700, Pavir.5NG300600, Pavir.2NG285000, Pavir.7NG406900, Pavir.6KG394800, Pavir.J394200, Pavir.2KG054300, Pavir.4KG254700, Pavir.8NG072000, Pavir.2NG204800, Pavir.1KG288800, Pavir.5NG400600, Pavir.6KG207800, Pavir.1NG496700, Pavir.1NG426300, Pavir.7NG135200, Pavir.6KG409900, Pavir.4KG066000, Pavir.1NG433900, Pavir.2KG559300, Pavir.6NG170700, Pavir.4KG106900, Pavir.9NG113900,
Pavir.1KG381100, Pavir.3KG508700, Pavir.7KG369900, Pavir.9KG227300, Pavir.8NG163200, Pavir.7NG090900, Pavir.8KG178900, Pavir.4NG231900, Pavir.7KG059700, Pavir.4KG338800, Pavir.2KG556700, Pavir.9NG357300, Pavir.J403000, Pavir.4NG324800, Pavir.2KG260000, Pavir.2KG569400, Pavir.1KG432700, Pavir.5NG314000, Pavir.5KG397400, Pavir.4NG123500, Pavir.6KG372400, Pavir.1KG272900, Pavir.1KG028700, Pavir.5NG152100, Pavir.7NG036200,
Pavir.9KG386000, Pavir.2KG550300, Pavir.4KG405600, Pavir.9NG128400, Pavir.2NG317700, Pavir.4KG316600, Pavir.5NG477900, Pavir.5NG024600, Pavir.5KG204200, Pavir.3NG144400, Pavir.1KG199900, Pavir.9NG151300, Pavir.2NG037700, Pavir.5NG567400, Pavir.J528000, Pavir.5NG195100, Pavir.3NG127300, Pavir.5KG721500, Pavir.2KG121200, Pavir.2NG513100, Pavir.5KG503600, Pavir.1KG346400, Pavir.6KG255400, Pavir.6NG299600, Pavir.9KG503500,
Pavir.2KG537500, Pavir.1NG281300, Pavir.5KG004100, Pavir.2KG135900, Pavir.9KG543500, Pavir.2NG201600, Pavir.8NG030000, Pavir.7NG145500, Pavir.4NG234200, Pavir.7KG242800, Pavir.1KG021800, Pavir.6KG082700, Pavir.1KG262200, Pavir.J065300, Pavir.2KG355500, Pavir.5KG110000, Pavir.4KG045800, Pavir.7NG248200, Pavir.1NG480900, Pavir.J746500, Pavir.2NG154900, Pavir.5NG225000, Pavir.6NG123200, Pavir.5NG497800, Pavir.9KG222200,
Pavir.6NG239300, Pavir.J506300, Pavir.5NG383400, Pavir.7KG128500, Pavir.7KG145200, Pavir.1KG417200, Pavir.J148100, Pavir.2KG485500, Pavir.J749200, Pavir.9KG086100, Pavir.5KG438800, Pavir.J143600, Pavir.9KG177300, Pavir.3KG555100, Pavir.9KG101200, Pavir.8NG114200, Pavir.8KG195600, Pavir.6NG240300, Pavir.7KG210600, Pavir.8KG232300, Pavir.1KG536800, Pavir.3NG252300, Pavir.3NG051600, Pavir.1NG065900, Pavir.9KG513000,
Pavir.9NG304500, Pavir.9NG494200, Pavir.7KG329700, Pavir.1KG455000, Pavir.5NG470500, Pavir.J446000, Pavir.2NG205900, Pavir.1KG042300, Pavir.2NG389500, Pavir.3KG311100, Pavir.2KG557300, Pavir.4NG170800, Pavir.1NG374100, Pavir.5KG049600, Pavir.J519900, Pavir.2NG052300, Pavir.4KG172500, Pavir.2KG256600, Pavir.2KG435400, Pavir.5KG091800, Pavir.5NG314300, Pavir.2KG277100, Pavir.1KG079000, Pavir.6KG269500, Pavir.9KG651600,
Pavir.9KG324100, Pavir.5KG764500, Pavir.1KG375700, Pavir.J048500, Pavir.7KG329800, Pavir.4NG097100, Pavir.1KG397000, Pavir.3NG298700, Pavir.3KG071300, Pavir.3NG271600, Pavir.5KG645700, Pavir.2NG181500, Pavir.7NG119800, Pavir.7NG389800, Pavir.8KG065600, Pavir.9NG465300, Pavir.9NG102500, Pavir.1NG432300, Pavir.9KG065600, Pavir.9NG322900, Pavir.1NG536700, Pavir.8NG194200, Pavir.7KG277000, Pavir.4NG159100, Pavir.4KG354800
